# Protein homeostasis > ubiquitin-proteasome system > 26S proteasome > 19S regulatory particle > non-ATPase components > regulatory component RPN3

Organism: Cardamine hirsuta
Source: MapMan bin assignment (PLAZA 5.0)

Genes assigned to this bin (2):
- CARHR020700
- CARHR069530

Identifier: 19.2.5.2.2.3
Parent bin: Protein homeostasis > ubiquitin-proteasome system > 26S proteasome > 19S regulatory particle > non-ATPase components
